Cytochrome c assembly in [Anoxybacillus] calidus

Class: Protein modification. Proteins placed by automatic annotation (unreviewed entries).

Other members. Genes: HNQ85_000352 (A0A7V9YX64)
